MapMan bin: Protein modification > glycosylation > N-linked glycosylation > oligosaccharyl transferase (OST) complex
Species: Cenchrus purpureus
Database: MapMan bin assignment (PLAZA 5.0)
Identifier: 18.1.1.5
Parent bin: Protein modification > glycosylation > N-linked glycosylation
Child terms with annotated genes: Protein modification > glycosylation > N-linked glycosylation > oligosaccharyl transferase (OST) complex > component OST1 (6); Protein modification > glycosylation > N-linked glycosylation > oligosaccharyl transferase (OST) complex > component OST2 (3); Protein modification > glycosylation > N-linked glycosylation > oligosaccharyl transferase (OST) complex > component OST3/6 (2); Protein modification > glycosylation > N-linked glycosylation > oligosaccharyl transferase (OST) complex > component OST4 (1); Protein modification > glycosylation > N-linked glycosylation > oligosaccharyl transferase (OST) complex > component DGL1 (2); Protein modification > glycosylation > N-linked glycosylation > oligosaccharyl transferase (OST) complex > component HAP6 (3); Protein modification > glycosylation > N-linked glycosylation > oligosaccharyl transferase (OST) complex > component STT3 (6)

Protein modification > glycosylation > N-linked glycosylation > oligosaccharyl transferase (OST) complex > component OST1 (6):
- GWHGAORA054266
- GWHGAORA049762
- GWHGAORA006113
- GWHGAORA026081
- GWHGAORA017328
- GWHGAORA006090

Protein modification > glycosylation > N-linked glycosylation > oligosaccharyl transferase (OST) complex > component OST2 (3):
GWHGAORA017669, GWHGAORA027559, GWHGAORA053920

Protein modification > glycosylation > N-linked glycosylation > oligosaccharyl transferase (OST) complex > component OST3/6 (2):
GWHGAORA018665, GWHGAORA051952

Protein modification > glycosylation > N-linked glycosylation > oligosaccharyl transferase (OST) complex > component OST4 (1):
- GWHGAORA049586

Protein modification > glycosylation > N-linked glycosylation > oligosaccharyl transferase (OST) complex > component DGL1 (2):
GWHGAORA009252 GWHGAORA047080

Protein modification > glycosylation > N-linked glycosylation > oligosaccharyl transferase (OST) complex > component HAP6 (3):
GWHGAORA030495, GWHGAORA045911, GWHGAORA045922

Protein modification > glycosylation > N-linked glycosylation > oligosaccharyl transferase (OST) complex > component STT3 (6):
GWHGAORA003611, GWHGAORA020693, GWHGAORA031620, GWHGAORA044781, GWHGAORA063606, GWHGAORA038572
